CTP biosynthesis via salvage pathway in Moelleriella libera RCEF 2490

Class: Pyrimidine metabolism. Proteins placed by automatic annotation (unreviewed entries).

Sub-pathway: CTP from cytidine
Step 1 of 3: uridine/cytidine kinase (EC 2.7.1.48). Genes: AAL_01096 (A0A166VGB0)
  uridine + ATP = UMP + ADP + H(+) [RHEA:16825]
  cytidine + ATP = CMP + ADP + H(+) [RHEA:24674]
